One subsystem of AGORA2 Bifidobacterium longum ERR2230158, a genome-scale metabolic model of Bifidobacterium longum ERR2230158, version 2.01: 7 reactions and 10 genes.

1. b-galactosidase, EC 3.2.1.23
   H2O + Lactose => D-Galactose + D-glucose  (cytosol)
   Genes: ERR2230158.contigs.RAST.CDS.188 or ERR2230158.contigs.RAST.CDS.648 or ERR2230158.contigs.RAST.CDS.1877 or ERR2230158.contigs.RAST.CDS.1752 or ERR2230158.contigs.RAST.CDS.1754

2. Galactokinase, EC 2.7.1.6
   ATP + D-Galactose => ADP + D-galactopyranose 1-phosphate + H+  (cytosol)
   Genes: ERR2230158.contigs.RAST.CDS.98

3. Galactose-1-Phosphate Uridylyltransferase, EC 2.7.7.10, 2.7.7.64
   D-galactopyranose 1-phosphate + H+ + UTP <=> Diphosphate + UDP-D-galactose(2-)  (cytosol)
   Genes: ERR2230158.contigs.RAST.CDS.99

4. UDPglucose 4-Epimerase, EC 5.1.3.2
   UDPglucose <=> UDP-D-galactose(2-)  (cytosol)
   Genes: ERR2230158.contigs.RAST.CDS.2008 or ERR2230158.contigs.RAST.CDS.1981

5. UDPglucose-Hexose-1-Phosphate Uridylyltransferase, EC 2.7.7.12
   D-galactopyranose 1-phosphate + UDPglucose <=> D-Glucose 1-phosphate + UDP-D-galactose(2-)  (cytosol)

6. UTP-Glucose-1-Phosphate Uridylyltransferase, EC 2.7.7.9
   D-Glucose 1-phosphate + H+ + UTP <=> Diphosphate + UDPglucose  (cytosol)
   Genes: ERR2230158.contigs.RAST.CDS.926

7. Tagatose-bisphosphate aldolase, EC 4.1.2.40
   D-Tagatose 1,6-biphosphate <=> Dihydroxyacetone phosphate + Glyceraldehyde 3-phosphate  (cytosol)

Genes: ERR2230158.contigs.RAST.CDS.98, ERR2230158.contigs.RAST.CDS.99, ERR2230158.contigs.RAST.CDS.926, ERR2230158.contigs.RAST.CDS.188, ERR2230158.contigs.RAST.CDS.648, ERR2230158.contigs.RAST.CDS.1877, ERR2230158.contigs.RAST.CDS.1752, ERR2230158.contigs.RAST.CDS.1754, ERR2230158.contigs.RAST.CDS.2008, ERR2230158.contigs.RAST.CDS.1981

Subsystem: Galactose metabolism